A KEGG organism pathway
Organism: Cicer arietinum (chickpea) (Eukaryotes > Plants > Eudicots > Pea family)
The steps and any description are KEGG's general ones. This genome's genes are matched to them by orthology.

[Reaction sequence 1]
1. GTP => (8S)-3',8-Cyclo-7,8-dihydroguanosine 5'-triphosphate. GTP + S-Adenosyl-L-methionine + Reduced acceptor <=> (8S)-3',8-Cyclo-7,8-dihydroguanosine 5'-triphosphate + 5'-Deoxyadenosine + L-Methionine + Acceptor (R09394, EC 4.1.99.22). Catalysed by GTP 3',8-cyclase: 101488359.
2. (8S)-3',8-Cyclo-7,8-dihydroguanosine 5'-triphosphate => Precursor Z. (8S)-3',8-Cyclo-7,8-dihydroguanosine 5'-triphosphate + H2O <=> Precursor Z + Diphosphate (R11372, EC 4.6.1.17). Catalysed by cyclic pyranopterin monophosphate synthase: 101490917.
3. Precursor Z => Molybdopterin. Precursor Z + 2 Thiocarboxy-[sulfur-carrier protein] <=> Molybdopterin + 2 Sulfur-carrier protein (R09395, EC 2.8.1.12). Catalysed by molybdopterin synthase catalytic subunit: 101501572.
4. Molybdopterin => Adenylated molybdopterin. ATP + Molybdopterin <=> Diphosphate + Adenylated molybdopterin (R09726, EC 2.7.7.75). Catalysed by gephyrin: 101505399.
5. Adenylated molybdopterin => Molybdoenzyme molybdenum cofactor. Adenylated molybdopterin + Molybdate <=> Molybdoenzyme molybdenum cofactor + AMP + H2O (R09735, EC 2.10.1.1). Catalysed by gephyrin: 101505399.

[Reaction sequence 2 (genes listed for only part of it)]
1. GTP => Formamidopyrimidine nucleoside triphosphate. GTP + H2O <=> Formamidopyrimidine nucleoside triphosphate (R00428, EC 3.5.4.16). Catalysed by GTP cyclohydrolase IA: 101491091, 101508306.
2. Formamidopyrimidine nucleoside triphosphate => 2,5-Diaminopyrimidine nucleoside triphosphate. Formamidopyrimidine nucleoside triphosphate + H2O <=> 2,5-Diaminopyrimidine nucleoside triphosphate + Formate (R05046, EC 3.5.4.16). Catalysed by GTP cyclohydrolase IA: 101491091, 101508306.
3. 2,5-Diaminopyrimidine nucleoside triphosphate <=> 2,5-Diamino-6-(5'-triphosphoryl-3',4'-trihydroxy-2'-oxopentyl)-amino-4-oxopyrimidine (R05048, EC 3.5.4.16). Catalysed by GTP cyclohydrolase IA: 101491091, 101508306.
4. 2,5-Diamino-6-(5'-triphosphoryl-3',4'-trihydroxy-2'-oxopentyl)-amino-4-oxopyrimidine => 7,8-Dihydroneopterin 3'-triphosphate. 7,8-Dihydroneopterin 3'-triphosphate + H2O <=> 2,5-Diamino-6-(5'-triphosphoryl-3',4'-trihydroxy-2'-oxopentyl)-amino-4-oxopyrimidine (R04639, EC 3.5.4.16). Catalysed by GTP cyclohydrolase IA: 101491091, 101508306.
5. 7,8-Dihydroneopterin 3'-triphosphate => Dihydroneopterin phosphate. Reaction R04638. No gene is listed for this step.
6. Dihydroneopterin phosphate => 7,8-Dihydroneopterin. Reaction R04621. No gene is listed for this step.
Alternative to steps 5-6: 7,8-Dihydroneopterin 3'-triphosphate => 7,8-Dihydroneopterin. 7,8-Dihydroneopterin 3'-triphosphate + 3 H2O <=> 7,8-Dihydroneopterin + 3 Orthophosphate (R04620, EC 3.1.3.1). Catalysed by alkaline phosphatase D: 101494542.
7. 7,8-Dihydroneopterin => 6-(Hydroxymethyl)-7,8-dihydropterin. Reaction R03504. No gene is listed for this step.
8. 6-(Hydroxymethyl)-7,8-dihydropterin => 6-Hydroxymethyl-7,8-dihydropterin diphosphate. ATP + 6-(Hydroxymethyl)-7,8-dihydropterin <=> AMP + 6-Hydroxymethyl-7,8-dihydropterin diphosphate (R03503, EC 2.7.6.3). Catalysed by 2-amino-4-hydroxy-6-hydroxymethyldihydropteridine diphosphokinase / dihydropteroate synthase: 101493373.
9. From the product of step 7: 6-(Hydroxymethyl)-7,8-dihydropterin => Dihydropteroate. 6-(Hydroxymethyl)-7,8-dihydropterin + 4-Aminobenzoate <=> Dihydropteroate + H2O (R03066, EC 2.5.1.15). Catalysed by 2-amino-4-hydroxy-6-hydroxymethyldihydropteridine diphosphokinase / dihydropteroate synthase: 101493373.
10. From the product of step 8: 6-Hydroxymethyl-7,8-dihydropterin diphosphate => Dihydropteroate. 6-Hydroxymethyl-7,8-dihydropterin diphosphate + 4-Aminobenzoate <=> Diphosphate + Dihydropteroate (R03067, EC 2.5.1.15). Catalysed by 2-amino-4-hydroxy-6-hydroxymethyldihydropteridine diphosphokinase / dihydropteroate synthase: 101493373.
11. Dihydropteroate => Dihydrofolate. ATP + Dihydropteroate + L-Glutamate <=> ADP + Orthophosphate + Dihydrofolate (R02237, EC 6.3.2.12, 6.3.2.17). Catalysed by folylpolyglutamate synthase: 101490946, 101494156, 101500456, 101512169; dihydrofolate synthase: 101503731.
12. Dihydrofolate <=> Tetrahydrofolate. Tetrahydrofolate + NAD+ <=> Dihydrofolate + NADH + H+ (R00936, EC 1.5.1.3). Catalysed by dihydrofolate reductase / thymidylate synthase: 101489312, 101514182. Alternatively: Tetrahydrofolate + NADP+ <=> Dihydrofolate + NADPH + H+ (R00939, EC 1.5.1.3). Catalysed by dihydrofolate reductase / thymidylate synthase: 101489312, 101514182.

[Further reactions]
GTP => 2,5-Diamino-6-(5-phospho-D-ribosylamino)pyrimidin-4(3H)-one. GTP + 4 H2O <=> Formate + 2,5-Diamino-6-(5-phospho-D-ribosylamino)pyrimidin-4(3H)-one + 2 Orthophosphate (R00425, EC 3.5.4.25). Catalysed by 3,4-dihydroxy 2-butanone 4-phosphate synthase / GTP cyclohydrolase II: 101490745, 101492007, 101504940.
Dihydrofolate <=> Folate. Dihydrofolate + NAD+ <=> Folate + NADH + H+ (R02235, EC 1.5.1.3). Catalysed by dihydrofolate reductase / thymidylate synthase: 101489312, 101514182.
Folate => Tetrahydrofolate. Tetrahydrofolate + 2 NAD+ <=> Folate + 2 NADH + 2 H+ (R00937, EC 1.5.1.3). Catalysed by dihydrofolate reductase / thymidylate synthase: 101489312, 101514182.
Tetrahydrofolate <=> THF-L-glutamate. ATP + Tetrahydrofolate + L-Glutamate <=> ADP + Orthophosphate + THF-L-glutamate (R00942, EC 6.3.2.17). Catalysed by folylpolyglutamate synthase: 101490946, 101494156, 101500456, 101512169.
Folate => Tetrahydrofolate. Tetrahydrofolate + 2 NADP+ <=> Folate + 2 NADPH + 2 H+ (R00940, EC 1.5.1.3). Catalysed by dihydrofolate reductase / thymidylate synthase: 101489312, 101514182.
Dihydrofolate <=> Folate. Dihydrofolate + NADP+ <=> Folate + NADPH + H+ (R02236, EC 1.5.1.3). Catalysed by dihydrofolate reductase / thymidylate synthase: 101489312, 101514182.
6-Pyruvoyltetrahydropterin => 6-Lactoyl-5,6,7,8-tetrahydropterin. 6-Lactoyl-5,6,7,8-tetrahydropterin + NADP+ <=> 6-Pyruvoyltetrahydropterin + NADPH + H+ (R04285, EC 1.1.1.184). Catalysed by carbonyl reductase 1: 101490621, 101500438, 101502987, 101507622.
4a-Hydroxytetrahydrobiopterin => Dihydrobiopterin. 4a-Hydroxytetrahydrobiopterin <=> Dihydrobiopterin + H2O (R04734, EC 4.2.1.96). Catalysed by 4a-hydroxytetrahydrobiopterin dehydratase: 101493781, 101498563.
Sepiapterin => 7,8-Dihydrobiopterin. 7,8-Dihydrobiopterin + NADP+ <=> Sepiapterin + NADPH + H+ (R02975, EC 1.1.1.184). Catalysed by carbonyl reductase 1: 101490621, 101500438, 101502987, 101507622.
Molybdoenzyme molybdenum cofactor => Thio-molybdenum cofactor. Molybdoenzyme molybdenum cofactor + L-Cysteine + Reduced acceptor + H+ <=> Thio-molybdenum cofactor + L-Alanine + H2O + Acceptor (R11583, EC 2.8.1.9). Catalysed by molybdenum cofactor sulfurtransferase: 101491274.
Chorismate => 4-Amino-4-deoxychorismate. Chorismate + L-Glutamine <=> 4-Amino-4-deoxychorismate + L-Glutamate (R01716, EC 2.6.1.85). Catalysed by para-aminobenzoate synthetase: 101490705.
4-Amino-4-deoxychorismate => 4-Aminobenzoate. 4-Amino-4-deoxychorismate <=> 4-Aminobenzoate + Pyruvate (R05553, EC 4.1.3.38). Catalysed by 4-amino-4-deoxychorismate lyase: 101500588, 101507293.
THF-polyglutamate <=> THF-polyglutamate. ATP + THF-polyglutamate(n) + L-Glutamate <=> ADP + Orthophosphate + THF-polyglutamate(n+1) (R04241, EC 6.3.2.17). Catalysed by folylpolyglutamate synthase: 101490946, 101494156, 101500456, 101512169.
THF-polyglutamate => Tetrahydrofolate. THF-polyglutamate + (n-1) H2O <=> Tetrahydrofolate + (n-1) L-Glutamate (R04242, EC 3.4.19.9). Catalysed by gamma-glutamyl hydrolase: 101490861, 101491176.

[Other genes on the map]
[EC:3.1.3.1]

Name of this pathway: Folate biosynthesis - Cicer arietinum (chickpea)
KEGG pathway cam00790
Class: Metabolism > Metabolism of cofactors and vitamins

[Modules complete in this genome]
Molybdenum cofactor biosynthesis, GTP => molybdenum cofactor (M00880)
